Tyrosine metabolism - Polynucleobacter ibericus
KEGG pathway piu00350
Organism: Polynucleobacter ibericus (Prokaryotes > Bacteria > Betaproteobacteria > Polynucleobacter)
Derived from the reference map by orthology, which does not show that the pathway is active here.
Class: Metabolism > Amino acid metabolism

Reactions:
- L-Tyrosine <=> 3-(4-Hydroxyphenyl)pyruvate. L-Tyrosine + 2-Oxoglutarate <=> 3-(4-Hydroxyphenyl)pyruvate + L-Glutamate (R00734, EC 2.6.1.57, 2.6.1.9). Catalysed by histidinol-phosphate aminotransferase: AOC20_00580, AOC20_07300; aromatic-amino-acid transaminase: AOC20_02425.
- 4-Maleylacetoacetate <=> 4-Fumarylacetoacetate (R03181, EC 5.2.1.2). Catalysed by maleylacetoacetate isomerase: maiA (AOC20_08540).
- 3-Fumarylpyruvate => Pyruvate + Fumarate. 3-Fumarylpyruvate + H2O <=> Fumarate + Pyruvate (R01085, EC 3.7.1.20). Catalysed by fumarylpyruvate hydrolase: AOC20_03160.
- Succinate semialdehyde => Succinate. Succinate semialdehyde + NAD+ + H2O <=> Succinate + NADH + H+ (R00713, EC 1.2.1.16). Catalysed by succinate-semialdehyde dehydrogenase / glutarate-semialdehyde dehydrogenase: AOC20_01390.
- Succinate semialdehyde => Succinate. Succinate semialdehyde + NADP+ + H2O <=> Succinate + NADPH + H+ (R00714, EC 1.2.1.16, 1.2.1.79). Catalysed by succinate-semialdehyde dehydrogenase / glutarate-semialdehyde dehydrogenase: AOC20_01390.
